Pathway: Lysosome - Rhodophyticola sp. CCM32
KEGG pathway boo04142
Organism: Rhodophyticola sp. CCM32 (Prokaryotes > Bacteria > Alphaproteobacteria > Rhodophyticola)
The steps and any description are KEGG's general ones. This genome's genes are matched to them by orthology.
Class: Cellular Processes > Transport and catabolism

[Genes]
  E2K80_00465: formylglycine-generating enzyme family protein [K13444; EC 1.8.3.7]
  E2K80_12040: glycoside hydrolase family 2 protein [K01192; EC 3.2.1.25]
